Glycine, serine, alanine, and threonine metabolism in Agrococcus casei LMG 22410
Subsystem of EMBL GEMs Agrococcus casei LMG 22410, a genome-scale metabolic model of Agrococcus casei LMG 22410. It holds 4 reactions and 3 genes.
The model file names no subsystems; reactions are grouped by the subsystem or pathway that their identifiers have in BiGG, VMH, KEGG or MetaCyc, so a group may be only a fragment of its pathway.

1. Glycine C acetyltransferase  irreversible, EC 2.3.1.37
   L-2-Amino-3-oxobutanoate + Coenzyme A -> Acetyl-CoA + Glycine  (cytosol)
   Genes: CZ674_RS09870 [WP_086992359_1]

2. HSDx, EC 1.1.1.3
   L-Homoserine + Nicotinamide adenine dinucleotide <-> L-Aspartate 4-semialdehyde + H+ + Nicotinamide adenine dinucleotide - reduced  (cytosol)
   Genes: CZ674_RS07490 [WP_086991911_1]

3. L-allo-Threonine Aldolase, EC 4.1.2.5
   L-Allo-threonine -> Acetaldehyde + Glycine  (cytosol)
   Genes: WP_086992021.1

4. Threonine aldolase, EC 4.1.2.5
   L-Threonine -> Acetaldehyde + Glycine  (cytosol)
   Genes: WP_086992021.1

Genes: CZ674_RS09870, CZ674_RS07490, WP_086992021.1